Organism: Triticum urartu

Inferred computationally, by protein orthology, from the curated rice pathway; names of forms and residue numbers follow that pathway's proteins.

Steps (the source gives no order):

1. Expression of MADS14
Outputs: LOC125528346
Takes place in: nucleoplasm

2. Expression of MADS15
Outputs: LOC125537527
Takes place in: nucleoplasm
Activators (+): FAC (Hd3a:14-3-3:FD1) | FAC (RFT1:14-3-3:FD1)
Where:
  FAC (Hd3a:14-3-3:FD1) = complex of 2 Ghost homologue of Phosphorylated FD1, Hd3a:14-3-3 tetramer
  Hd3a:14-3-3 tetramer = complex of 2 TuG1812S0002145600.01, 2 Ghost homologue of GF14C
  FAC (RFT1:14-3-3:FD1) = complex of Hd3a:14-3-3 tetramer, 2 Ghost homologue of Phosphorylated FD1 at S192

3. Phosphorylation of FD1
Equation: FD1:CIPK3 → Phosphorylated FD1:CIPK3
Takes place in: nucleoplasm
Enzyme or catalyst: LOC125535579, protein serine/threonine kinase activity (EC 2.7.11.-)
Where:
  FD1:CIPK3 = complex of LOC125535579, Ghost homologue of FD1
  Phosphorylated FD1:CIPK3 = complex of LOC125535579, Ghost homologue of Phosphorylated FD1 at S192

4. Translocation of Hd3a:14-3-3 tetramer
Equation: Hd3a:GF14C heterotetramer [cytosol] → Hd3a:14-3-3 tetramer [nucleoplasm]
Where:
  Hd3a:GF14C heterotetramer = complex of 2 Ghost homologue of GF14C, 2 TuG1812S0002145600.01

5. Translocation of RFT1:14-3-3 tetramer
Equation: Hd3a:GF14C heterotetramer [cytosol] → Hd3a:14-3-3 tetramer [nucleoplasm]

Members (4): LOC125528346, LOC125535579, LOC125537527, TuG1812S0002145600.01

Pathway: Transition from vegetative to reproductive shoot apical meristem
Plant Reactome R-TUR-8934257; GO: inflorescence development (GO:0010229)

Part of: Inflorescence development